A KEGG organism pathway
Organism: Candidatus Methylopumilus universalis (Prokaryotes > Bacteria > Betaproteobacteria > Methylopumilus)
Projected from a reference pathway through KEGG orthologs, so not all of it need apply to this organism.
Only part of this genome's gene assignments is listed here.

Reactions
- D-Glucose 1-phosphate => UDP-glucose. UTP + D-Glucose 1-phosphate <=> Diphosphate + UDP-glucose (R00289, EC 2.7.7.9). Catalysed by UTP--glucose-1-phosphate uridylyltransferase: galU (FIT94_03260).

This pathway is Pentose and glucuronate interconversions - Candidatus Methylopumilus universalis.
KEGG pathway muv00040
Class: Metabolism > Carbohydrate metabolism
